# Carubv10016289m.g targets

Organism: Capsella rubella
Source: PlantRegMap
Method: promoter motif matches that lie in conserved elements or pass the FunTFBS conservation filter

Targets with a functional binding site (FunTFBS) (77):
Carubv10000013m.g, Carubv10000124m.g, Carubv10000169m.g, Carubv10000784m.g, Carubv10000972m.g, Carubv10001044m.g, Carubv10001175m.g, Carubv10001409m.g, Carubv10001466m.g, Carubv10001689m.g, Carubv10001755m.g, Carubv10002961m.g, Carubv10003098m.g, Carubv10003278m.g, Carubv10003875m.g, Carubv10004049m.g, Carubv10004635m.g, Carubv10004914m.g, Carubv10005412m.g, Carubv10005816m.g, Carubv10005889m.g, Carubv10006613m.g, Carubv10006735m.g, Carubv10006755m.g, Carubv10007241m.g,
Carubv10007449m.g, Carubv10007475m.g, Carubv10007516m.g, Carubv10007540m.g, Carubv10008251m.g, Carubv10008255m.g, Carubv10008326m.g, Carubv10008370m.g, Carubv10008840m.g, Carubv10009897m.g, Carubv10010042m.g, Carubv10012109m.g, Carubv10012370m.g, Carubv10012615m.g, Carubv10013644m.g, Carubv10013857m.g, Carubv10014222m.g, Carubv10014364m.g, Carubv10014555m.g, Carubv10014759m.g, Carubv10015073m.g, Carubv10015128m.g, Carubv10015312m.g, Carubv10015728m.g, Carubv10015801m.g,
Carubv10016640m.g, Carubv10016694m.g, Carubv10017102m.g, Carubv10017429m.g, Carubv10017648m.g, Carubv10017908m.g, Carubv10018194m.g, Carubv10018325m.g, Carubv10019871m.g, Carubv10020070m.g, Carubv10020143m.g, Carubv10020320m.g, Carubv10020383m.g, Carubv10021682m.g, Carubv10023012m.g, Carubv10023044m.g, Carubv10023389m.g, Carubv10023443m.g, Carubv10023475m.g, Carubv10023520m.g, Carubv10025994m.g, Carubv10026892m.g, Carubv10026998m.g, Carubv10027124m.g, Carubv10027371m.g,
Carubv10028284m.g, Carubv10028529m.g

Targets with a motif in a conserved element (199):
Carubv10000194m.g Carubv10000238m.g Carubv10000467m.g Carubv10000731m.g Carubv10000882m.g Carubv10000934m.g Carubv10001136m.g Carubv10001193m.g Carubv10001437m.g Carubv10001551m.g Carubv10001569m.g Carubv10001580m.g Carubv10001633m.g Carubv10001805m.g Carubv10001885m.g Carubv10001966m.g Carubv10002052m.g Carubv10002217m.g Carubv10002248m.g Carubv10002585m.g Carubv10002841m.g Carubv10003023m.g Carubv10003031m.g Carubv10003337m.g Carubv10003538m.g
Carubv10003748m.g Carubv10003900m.g Carubv10004111m.g Carubv10004137m.g Carubv10004254m.g Carubv10004568m.g Carubv10004581m.g Carubv10004693m.g Carubv10004818m.g Carubv10005151m.g Carubv10005168m.g Carubv10005189m.g Carubv10005408m.g Carubv10005426m.g Carubv10005466m.g Carubv10005522m.g Carubv10005631m.g Carubv10005981m.g Carubv10006526m.g Carubv10006730m.g Carubv10006805m.g Carubv10006881m.g Carubv10007085m.g Carubv10007140m.g Carubv10007147m.g
Carubv10007174m.g Carubv10007255m.g Carubv10007382m.g Carubv10008007m.g Carubv10008078m.g Carubv10008261m.g Carubv10008530m.g Carubv10008651m.g Carubv10008681m.g Carubv10008683m.g Carubv10008719m.g Carubv10008746m.g Carubv10008816m.g Carubv10008888m.g Carubv10008994m.g Carubv10009033m.g Carubv10009108m.g Carubv10009112m.g Carubv10009182m.g Carubv10009198m.g Carubv10009247m.g Carubv10009255m.g Carubv10009289m.g Carubv10009376m.g Carubv10009384m.g
Carubv10009464m.g Carubv10009469m.g Carubv10009575m.g Carubv10009629m.g Carubv10009680m.g Carubv10009751m.g Carubv10009806m.g Carubv10009989m.g Carubv10009998m.g Carubv10010032m.g Carubv10010083m.g Carubv10010460m.g Carubv10010516m.g Carubv10010571m.g Carubv10010682m.g Carubv10010778m.g Carubv10010789m.g Carubv10011002m.g Carubv10011164m.g Carubv10011596m.g Carubv10011768m.g Carubv10012017m.g Carubv10012097m.g Carubv10012415m.g Carubv10012533m.g
Carubv10012577m.g Carubv10012624m.g Carubv10012938m.g Carubv10012955m.g Carubv10012960m.g Carubv10013221m.g Carubv10013449m.g Carubv10013488m.g Carubv10013557m.g Carubv10013638m.g Carubv10013656m.g Carubv10013750m.g Carubv10014143m.g Carubv10014361m.g Carubv10014449m.g Carubv10014608m.g Carubv10014735m.g Carubv10014904m.g Carubv10014915m.g Carubv10014932m.g Carubv10015117m.g Carubv10015571m.g Carubv10015596m.g Carubv10015841m.g Carubv10015848m.g
Carubv10015978m.g Carubv10016045m.g Carubv10016180m.g Carubv10016261m.g Carubv10016335m.g Carubv10016403m.g Carubv10016584m.g Carubv10016752m.g Carubv10017672m.g Carubv10018408m.g Carubv10018492m.g Carubv10018658m.g Carubv10019127m.g Carubv10019948m.g Carubv10019953m.g Carubv10020466m.g Carubv10020505m.g Carubv10020613m.g Carubv10020894m.g Carubv10021207m.g Carubv10021593m.g Carubv10021686m.g Carubv10021728m.g Carubv10022185m.g Carubv10022464m.g
Carubv10022592m.g Carubv10022668m.g Carubv10022686m.g Carubv10022709m.g Carubv10022721m.g Carubv10022865m.g Carubv10022892m.g Carubv10023039m.g Carubv10023047m.g Carubv10023227m.g Carubv10023274m.g Carubv10023454m.g Carubv10023624m.g Carubv10023662m.g Carubv10023948m.g Carubv10023972m.g Carubv10023986m.g Carubv10024176m.g Carubv10024300m.g Carubv10024485m.g Carubv10024523m.g Carubv10024695m.g Carubv10024737m.g Carubv10024744m.g Carubv10024892m.g
Carubv10025008m.g Carubv10025025m.g Carubv10025099m.g Carubv10025320m.g Carubv10025333m.g Carubv10025430m.g Carubv10025726m.g Carubv10025737m.g Carubv10025887m.g Carubv10026124m.g Carubv10026225m.g Carubv10026460m.g Carubv10026708m.g Carubv10026748m.g Carubv10026867m.g Carubv10026869m.g Carubv10027273m.g Carubv10027290m.g Carubv10027341m.g Carubv10027516m.g Carubv10027866m.g Carubv10027950m.g Carubv10028272m.g Carubv10028287m.g
